Organism: Georhizobium profundi WS11, genome GCF_003952725.1 (Alphaproteobacteria); 3 of 37 orthologous groups of one pathway present.

- MltE, Lytic murein transglycosylase or regulatory protein (may contain LysM/invasin domain), includes type III secretion system proteins IagB/IpgF/YsaH (COG0741): D5400_RS00845 (WP_235897749.1, 316 aa), D5400_RS05880 (WP_126008570.1, 186 aa), D5400_RS08235 (WP_245451482.1, 238 aa), D5400_RS09375 (WP_126009773.1, 316 aa), D5400_RS15500 (WP_126013391.1, 667 aa)
- SctN, Flagellar biosynthesis/Type III secretion system ATPase FliI/YscN/InvC/EscN, SctN family (COG1157): D5400_RS05755 (WP_126008527.1, 468 aa)
- SctQ, Flagellar biosynthesis/Type III secretion system protein FliN/YscQ/SpaO/HrcQ, SctQ family (COG1886): D5400_RS05730 (WP_126008518.1, 218 aa)
Not found in this genome: FlgN (COG3418), LcrH (COG6021), LcrQ (COG6030), SctA (COG6009), SctB (COG6010), SctD (COG6011), SctE (COG5613), SctF (COG6012), SctG (COG3126), SctI (COG6013), SctJ (COG4669), SctK (COG6014), SctL (COG1317), SctO (COG6015), SctP (COG6016), SctR (COG4790), SctS (COG4794), SctT (COG4791), SctU (COG4792), SctV (COG4789), SctW (COG6017), SycN (COG6023), TyeA (COG6024), YlqH (COG2257), YopE (COG6025), YopH (COG5599), YopM (COG4886), YopP (COG6026), YopR (COG6028), YopT (COG6029), YscB (COG6020), YscE (COG6019), YscG (COG6018), YscX (COG6022)

Pathway or system: Type III secretion system.
